Underwater shoot and internode elongation

Organism: Glycine soja
Source: Plant Reactome R-GSO-9030908; GO: response to water (GO:0009415)

Inferred computationally, by protein orthology, from the curated rice pathway; names of forms and residue numbers follow that pathway's proteins.

Parent pathway: Response to submergence

Steps:

(1) Binding of IPA1 and TBA1
Equation: Homologues of IPA1 (SPL14) => TB1:IPA1 (SPL14)
Location: nucleoplasm
Where:
  Homologues of IPA1 (SPL14) = any of LOC114398044, LOC114406765
  TB1:IPA1 (SPL14) = complex of Homologues of IPA1 (SPL14)

Genes (2): LOC114398044, LOC114406765